Organism: Desulfofarcimen acetoxidans DSM 771. Proteins placed by automatic annotation (unreviewed entries).

Sub-pathway: (R)-pantoate from 3-methyl-2-oxobutanoate
Step 1 of 2: 3-methyl-2-oxobutanoate hydroxymethyltransferase (EC 2.1.2.11). Genes: panB (Dtox_0240, C8W3T9)
  (6R)-5,10-methylene-5,6,7,8-tetrahydrofolate + 3-methyl-2-oxobutanoate + H2O = 2-dehydropantoate + (6S)-5,6,7,8-tetrahydrofolate [RHEA:11824]
Step 2 of 2: 2-dehydropantoate 2-reductase (EC 1.1.1.169). Genes: Dtox_1567 (C8VW76)
  (R)-pantoate + NADP(+) = 2-dehydropantoate + NADPH + H(+) [RHEA:16233]

Sub-pathway: beta-alanine from L-aspartate
Step 1 of 1: aspartate 1-decarboxylase (EC 4.1.1.11). Genes: panD (Dtox_0242, C8W3U1)
  L-aspartate + H(+) = beta-alanine + CO2 [RHEA:19497]

Sub-pathway: (R)-pantothenate from (R)-pantoate and beta-alanine
Step 1 of 1: pantoate--beta-alanine ligase (AMP-forming) (EC 6.3.2.1). Genes: panC (Dtox_0241, C8W3U0)
  (R)-pantoate + beta-alanine + ATP = (R)-pantothenate + AMP + diphosphate + H(+) [RHEA:10912]

Pathway: (R)-pantothenate biosynthesis (cofactor biosynthesis) in Desulfofarcimen acetoxidans DSM 771.
